Organism: Thermomonas hydrothermalis. Proteins placed by automatic annotation (unreviewed entries).

Other members. Genes: lspA (SAMN02745204_00375, A0A1M4T7U0), lspA (SAMN02745204_01779, A0A1M4YUW7)

Pathway: lipoprotein biosynthesis (signal peptide cleavage) (protein modification) in Thermomonas hydrothermalis.
